One subsystem of EMBL GEMs Bartonella tamiae Th307, a genome-scale metabolic model of Bartonella tamiae Th307: 5 reactions and 5 genes.
The model file names no subsystems; reactions are grouped by the subsystem or pathway that their identifiers have in BiGG, VMH, KEGG or MetaCyc, so a group may be only a fragment of its pathway.

reaction | equation | compartment | EC | gene rule | PMID
Arginase | L-Arginine + H2O => Urea + L Ornithine | cytosol | 3.5.3.1 | WP_008040558.1 | -
Ornithine carbamoyltransferase | Carbamoyl phosphate + L Ornithine <=> L-Citrulline + H+ + Phosphate | cytosol | 2.1.3.3 | WP_008038203.1 | -
Imidazoleglycerol phosphate dehydratase | D-erythro-1-(Imidazol-4-yl)glycerol 3-phosphate + H+ => H2O + 3-(Imidazol-4-yl)-2-oxopropyl phosphate | cytosol | 4.2.1.19 | WP_008037989.1 | -
Histidinol phosphate transaminase | L-Glutamate + 3-(Imidazol-4-yl)-2-oxopropyl phosphate => 2-Oxoglutarate + H+ + L-Histidinol phosphate | cytosol | 2.6.1.9 | WP_008037740.1 | -
Phosphoribosyl AMP cyclohydrolase | H+ + H2O + 1-(5-Phosphoribosyl)-AMP => 1-(5-Phosphoribosyl)-5-[(5-phosphoribosylamino)methylideneamino]imidazole-4-carboxamide | cytosol | 3.5.4.19 | WP_008037983.1 | -

Subsystem: Amino acids and related molecules